# Pyruvate metabolism - Vibrio chaetopteri
KEGG pathway vck00620
Organism: Vibrio chaetopteri (Prokaryotes > Bacteria > other Gammaproteobacteria > Vibrio)
Projected from a reference pathway through KEGG orthologs, so not all of it need apply to this organism.
Class: Metabolism > Carbohydrate metabolism

Pyruvate oxidation, pyruvate => acetyl-CoA (module M00307, complete in this genome)
(1) Pyruvate + Thiamin diphosphate => 2-(alpha-Hydroxyethyl)thiamine diphosphate. Pyruvate + Thiamin diphosphate <=> 2-(alpha-Hydroxyethyl)thiamine diphosphate + CO2 (R00014, EC 1.2.4.1). Catalysed by pyruvate dehydrogenase E1 component: aceE (PG915_02835).
(2) 2-(alpha-Hydroxyethyl)thiamine diphosphate + Enzyme N6-(lipoyl)lysine <=> [Dihydrolipoyllysine-residue acetyltransferase] S-acetyldihydrolipoyllysine + Thiamin diphosphate (R03270, EC 1.2.4.1). Catalysed by pyruvate dehydrogenase E1 component: aceE.
(3) [Dihydrolipoyllysine-residue acetyltransferase] S-acetyldihydrolipoyllysine <=> Acetyl-CoA + Enzyme N6-(dihydrolipoyl)lysine. Acetyl-CoA + Enzyme N6-(dihydrolipoyl)lysine <=> CoA + [Dihydrolipoyllysine-residue acetyltransferase] S-acetyldihydrolipoyllysine (R02569, EC 2.3.1.12). Catalysed by pyruvate dehydrogenase E2 component (dihydrolipoyllysine-residue acetyltransferase): aceF (PG915_02840).
* Alternative to steps 1-3: Pyruvate => Acetyl-CoA. Pyruvate + CoA + NAD+ <=> Acetyl-CoA + CO2 + NADH + H+ (R00209, EC 1.2.1.104). Catalysed by pyruvate dehydrogenase E1 component: aceE; dihydrolipoyl dehydrogenase: lpdA (PG915_02845), lpdA (PG915_19310); pyruvate dehydrogenase E2 component (dihydrolipoyllysine-residue acetyltransferase): aceF.
(4) Enzyme N6-(dihydrolipoyl)lysine <=> Enzyme N6-(lipoyl)lysine. Enzyme N6-(dihydrolipoyl)lysine + NAD+ <=> Enzyme N6-(lipoyl)lysine + NADH + H+ (R07618, EC 1.8.1.4). Catalysed by dihydrolipoyl dehydrogenase: lpdA.

Phosphate acetyltransferase-acetate kinase pathway, acetyl-CoA => acetate (module M00579, complete in this genome)
(1) Acetyl-CoA <=> Acetyl phosphate. Acetyl-CoA + Orthophosphate <=> CoA + Acetyl phosphate (R00230, EC 2.3.1.8). Catalysed by phosphate acetyltransferase: pta (PG915_05140).
(2) Acetyl phosphate <=> Acetate. ATP + Acetate <=> ADP + Acetyl phosphate (R00315, EC 2.7.2.1). Catalysed by acetate kinase: PG915_05145, PG915_22325.

CAM (Crassulacean acid metabolism), dark (module M00168, complete in this genome)
(1) Phosphoenolpyruvate + CO2 => Oxaloacetate. Orthophosphate + Oxaloacetate <=> H2O + Phosphoenolpyruvate + CO2 (R00345, EC 4.1.1.31). Catalysed by phosphoenolpyruvate carboxylase: ppc (PG915_02250).
(2) Oxaloacetate <=> (S)-Malate. (S)-Malate + NAD+ <=> Oxaloacetate + NADH + H+ (R00342, EC 1.1.1.37). Catalysed by malate dehydrogenase: mdh (PG915_13970).

Further reactions
* (S)-Malate <=> Pyruvate + CO2. (S)-Malate + NADP+ <=> Pyruvate + CO2 + NADPH + H+ (R00216, EC 1.1.1.40). Catalysed by malate dehydrogenase (oxaloacetate-decarboxylating)(NADP+): PG915_02220.
* Pyruvate <=> Phosphoenolpyruvate. ATP + Pyruvate + H2O <=> AMP + Phosphoenolpyruvate + Orthophosphate (R00199, EC 2.7.9.2). Catalysed by pyruvate, water dikinase: ppsA (PG915_08215), PG915_08555.
* Phosphoenolpyruvate => Pyruvate. ATP + Pyruvate <=> ADP + Phosphoenolpyruvate (R00200, EC 2.7.1.40). Catalysed by pyruvate kinase: pykF (PG915_02985).
* Acetyl phosphate => Acetate. Acetyl phosphate + H2O <=> Acetate + Orthophosphate (R00317, EC 3.6.1.7). Catalysed by acylphosphatase: yccX (PG915_08505).
* Acetyl-CoA + Formate <=> Pyruvate. Acetyl-CoA + Formate <=> CoA + Pyruvate (R00212, EC 2.3.1.54). Catalysed by formate C-acetyltransferase: pflB (PG915_10970).
* Acetate <=> Acetyl adenylate. ATP + Acetate <=> Diphosphate + Acetyl adenylate (R00316, EC 6.2.1.1). Catalysed by acetyl-CoA synthetase: acs (PG915_15895).
* Acetyl adenylate <=> Acetyl-CoA. Acetyl adenylate + CoA <=> AMP + Acetyl-CoA (R00236, EC 6.2.1.1). Catalysed by acetyl-CoA synthetase: acs.
* Acetyl-CoA => Acetoacetyl-CoA. 2 Acetyl-CoA <=> CoA + Acetoacetyl-CoA (R00238, EC 2.3.1.9). Catalysed by acetyl-CoA C-acetyltransferase: PG915_09335, PG915_22390.
* Acetyl-CoA => (S)-Malate. (S)-Malate + CoA <=> Acetyl-CoA + H2O + Glyoxylate (R00472, EC 2.3.3.9). Catalysed by malate synthase: PG915_18205.
* (S)-Malate <=> Pyruvate. (S)-Malate + NAD+ <=> Pyruvate + CO2 + NADH + H+ (R00214, EC 1.1.1.38). Catalysed by malate dehydrogenase (oxaloacetate-decarboxylating): PG915_07825.
* Acetyl-CoA => Malonyl-CoA. ATP + Acetyl-CoA + HCO3- <=> ADP + Orthophosphate + Malonyl-CoA (R00742, EC 6.4.1.2). Catalysed by acetyl-CoA carboxylase, biotin carboxylase subunit: accC (PG915_15910); acetyl-CoA carboxylase carboxyl transferase subunit alpha: accA (PG915_04330); acetyl-CoA carboxylase carboxyl transferase subunit beta: accD (PG915_05960); acetyl-CoA carboxylase biotin carboxyl carrier protein: accB (PG915_15905).
* Acetyl-CoA => alpha-Isopropylmalate. alpha-Isopropylmalate + CoA <=> Acetyl-CoA + 3-Methyl-2-oxobutanoic acid + H2O (R01213, EC 2.3.3.13). Catalysed by 2-isopropylmalate synthase: leuA (PG915_13865).
* (R)-Lactate => Pyruvate. (R)-Lactate + Acceptor <=> Pyruvate + Reduced acceptor (R00297, EC 1.1.99.6). Catalysed by D-lactate dehydrogenase: PG915_16715.
* (R)-Lactate <=> Pyruvate. (R)-Lactate + NAD+ <=> Pyruvate + NADH + H+ (R00704, EC 1.1.1.28). Catalysed by D-lactate dehydrogenase: PG915_19410.
* Oxaloacetate <=> Phosphoenolpyruvate. ATP + Oxaloacetate <=> ADP + Phosphoenolpyruvate + CO2 (R00341, EC 4.1.1.49). Catalysed by phosphoenolpyruvate carboxykinase (ATP): pckA (PG915_16080).
* Phosphoenolpyruvate => Pyruvate. Nucleoside triphosphate + Pyruvate <=> NDP + Phosphoenolpyruvate (R02320, EC 2.7.1.40). Catalysed by pyruvate kinase: pykF.
* Oxaloacetate => Pyruvate. Oxaloacetate + 2 Sodium cation <=> Pyruvate + CO2 + 2 Sodium cation (R12212, EC 7.2.4.2). Catalysed by oxaloacetate decarboxylase (Na+ extruding) subunit alpha: oadA (PG915_14605); oxaloacetate decarboxylase (Na+ extruding) subunit gamma: PG915_14610; carboxybiotin decarboxylase: PG915_14600.
* (S)-Malate <=> Fumarate. (S)-Malate <=> Fumarate + H2O (R01082, EC 4.2.1.2). Catalysed by fumarate hydratase, class I: PG915_07200.
* Fumarate => Succinate. Quinone + Succinate <=> Hydroquinone + Fumarate (R02164, EC 1.3.5.1). Catalysed by succinate dehydrogenase flavoprotein subunit: frdA (PG915_15610); succinate dehydrogenase iron-sulfur subunit: PG915_15615; succinate dehydrogenase subunit C: frdC (PG915_15620); succinate dehydrogenase subunit D: frdD (PG915_15625).
* Acetaldehyde <=> Acetyl-CoA. Acetaldehyde + CoA + NAD+ <=> Acetyl-CoA + NADH + H+ (R00228, EC 1.2.1.10). Catalysed by acetaldehyde dehydrogenase / alcohol dehydrogenase: adhE (PG915_05470).
* Acetaldehyde <=> Acetate. Acetaldehyde + NADP+ + H2O <=> Acetate + NADPH + H+ (R00711, EC 1.2.1.-). Catalysed by aldehyde dehydrogenase: PG915_20745.
* Ethanol <=> Acetaldehyde. Ethanol + NAD+ <=> Acetaldehyde + NADH + H+ (R00754, EC 1.1.1.1). Catalysed by S-(hydroxymethyl)glutathione dehydrogenase / alcohol dehydrogenase: PG915_04175; acetaldehyde dehydrogenase / alcohol dehydrogenase: adhE; alcohol dehydrogenase: yiaY (PG915_17215), PG915_18115, PG915_18510.
* (R)-S-Lactoylglutathione => (R)-Lactate. (R)-S-Lactoylglutathione + H2O <=> Glutathione + (R)-Lactate (R01736, EC 3.1.2.6). Catalysed by hydroxyacylglutathione hydrolase: PG915_06835, gloB (PG915_12900).
* (R)-S-Lactoylglutathione <=> Methylglyoxal. (R)-S-Lactoylglutathione <=> Glutathione + Methylglyoxal (R02530, EC 4.4.1.5). Catalysed by lactoylglutathione lyase: gloA (PG915_11665), gloA (PG915_21400).

Other genes on the map
* aceB (PG915_09740): (GenBank) malate synthase

Modules complete in this genome
* Phosphate acetyltransferase-acetate kinase pathway, acetyl-CoA => acetate (M00579)
* CAM (Crassulacean acid metabolism), dark (M00168)
* Pyruvate oxidation, pyruvate => acetyl-CoA (M00307)
